L-methionine biosynthesis via salvage pathway in Scapholeberis mucronata

Class: Amino-acid biosynthesis. Proteins placed by automatic annotation (unreviewed entries).

Sub-pathway: L-methionine from S-methyl-5-thio-alpha-D-ribose 1-phosphate
Step 1 of 6: S-methyl-5-thioribose-1-phosphate isomerase (EC 5.3.1.23). Genes: EOG090X08IP (A0A4Y7NKD0)
  5-(methylsulfanyl)-alpha-D-ribose 1-phosphate = 5-(methylsulfanyl)-D-ribulose 1-phosphate [RHEA:19989]
Step 2 of 6: methylthioribulose 1-phosphate dehydratase (EC 4.2.1.109). Genes: EOG090X0D1G (A0A4Y7NKV2)
  5-(methylsulfanyl)-D-ribulose 1-phosphate = 5-methylsulfanyl-2,3-dioxopentyl phosphate + H2O [RHEA:15549]
